A KEGG organism pathway
Organism: Mycoplasmopsis pullorum (Prokaryotes > Bacteria > Mycoplasmatota > Mycoplasmopsis)
Projected from a reference pathway through KEGG orthologs, so not all of it need apply to this organism.
Only part of this genome's gene assignments is listed here.

## Reactions
* GTP => Formamidopyrimidine nucleoside triphosphate. GTP + H2O <=> Formamidopyrimidine nucleoside triphosphate (R00428, EC 3.5.4.16). Catalysed by GTP cyclohydrolase I: BLA55_00305.
* Formamidopyrimidine nucleoside triphosphate => 2,5-Diaminopyrimidine nucleoside triphosphate. Formamidopyrimidine nucleoside triphosphate + H2O <=> 2,5-Diaminopyrimidine nucleoside triphosphate + Formate (R05046, EC 3.5.4.16). Catalysed by GTP cyclohydrolase I: BLA55_00305.
* 2,5-Diaminopyrimidine nucleoside triphosphate <=> 2,5-Diamino-6-(5'-triphosphoryl-3',4'-trihydroxy-2'-oxopentyl)-amino-4-oxopyrimidine (R05048, EC 3.5.4.16). Catalysed by GTP cyclohydrolase I: BLA55_00305.
* 2,5-Diamino-6-(5'-triphosphoryl-3',4'-trihydroxy-2'-oxopentyl)-amino-4-oxopyrimidine => 7,8-Dihydroneopterin 3'-triphosphate. 7,8-Dihydroneopterin 3'-triphosphate + H2O <=> 2,5-Diamino-6-(5'-triphosphoryl-3',4'-trihydroxy-2'-oxopentyl)-amino-4-oxopyrimidine (R04639, EC 3.5.4.16). Catalysed by GTP cyclohydrolase I: BLA55_00305.

The pathway described above: Folate biosynthesis - Mycoplasmopsis pullorum
KEGG pathway mpul00790
Class: Metabolism > Metabolism of cofactors and vitamins
